# SPRR1A
Organism: Homo sapiens
Evidence: text mining, prediction, high-throughput screens or automatic expansion of pathway diagrams; not curated as such by hand
Identifier: P35321
Protein name: Cornifin-A

Text-mined or predicted regulation:
- CEBPB (CCAAT/enhancer-binding protein beta) induces transcription of SPRR1A [ExTRI; PMID 15510217]
- KLF4 (Krueppel-like factor 4) induces transcription of SPRR1A [GEREDB; PMID 14647409]